FMN biosynthesis in Paraburkholderia dioscoreae

Class: Cofactor biosynthesis. Proteins placed by automatic annotation (unreviewed entries).

Sub-pathway: FMN from riboflavin (ATP route)
Step 1 of 1: riboflavin kinase (EC 2.7.1.26); FAD synthase (EC 2.7.7.2). Genes: ribF (PDMSB3_3555, A0A5Q4ZCH6)
  riboflavin + ATP = FMN + ADP + H(+) [RHEA:14357]
  FMN + ATP + H(+) = FAD + diphosphate [RHEA:17237]
